protein N-glycosylation initial phase (eukaryotic)

Organism: Cannabis sativa Purple Kush
Source: Csativa_pkCyc enzyme list, placed on PMN pathways by enzyme name (computationally predicted pathway/genome database)

Reactions in order:
1. a dolichyl phosphate + UDP-N-acetyl-α-D-glucosamine => N-acetyl-α-D-glucosaminyl-diphosphodolichol + UMP (EC 2.7.8.15; 2.7.8.15-RXN)
   no enzyme is linked to this step in the database
2. N-acetyl-α-D-glucosaminyl-diphosphodolichol + UDP-N-acetyl-α-D-glucosamine => N-acetyl-β-D-glucosaminyl-(1→4)-N-acetyl-α-D-glucosaminyl-diphosphodolichol + H+ + UDP (EC 2.4.1.141; 2.4.1.141-RXN)
   enzyme: N-acetylglucosaminyldiphosphodolichol N-acetylglucosaminyltransferase, encoded by PK08463.1, PK15193.1
3. N-acetyl-β-D-glucosaminyl-(1→4)-N-acetyl-α-D-glucosaminyl-diphosphodolichol + GDP-α-D-mannose => β-D-Man-(1→4)-β-D-GlcNAc-(1→4)-α-D-GlcNAc-diphosphodolichol + H+ + GDP (EC 2.4.1.142; 2.4.1.142-RXN)
   enzyme: chitobiosyldiphosphodolichol beta-mannosyltransferase, encoded by PK02810.1
4. β-D-Man-(1→4)-β-D-GlcNAc-(1→4)-α-D-GlcNAc-diphosphodolichol + GDP-α-D-mannose => α-D-Man-(1→3)-β-D-Man-(1→4)-β-D-GlcNAc-(1→4)-α-D-GlcNAc-diphosphodolichol + H+ + GDP (EC 2.4.1.132; RXN-5462)
   enzyme: GDP-Man:Man1GlcNAc2-PP-dolichol alpha-1,3-mannosyltransferase, encoded by PK19970.1
5. α-D-Man-(1→3)-β-D-Man-(1→4)-β-D-GlcNAc-(1→4)-α-D-GlcNAc-diphosphodolichol + GDP-α-D-mannose => α-D-Man-(1→3)-[α-D-Man-(1→6)]-α-D-Man-(1→4)-β-D-GlcNAc-(1→4)-α-D-GlcNAc-diphosphodolichol + H+ + GDP (EC 2.4.1.257; RXN-5463)
   enzyme: GDP-Man:Man2GlcNAc2-PP-dolichol alpha-1,6-mannosyltransferase, encoded by PK19970.1
6. α-D-Man-(1→3)-[α-D-Man-(1→6)]-α-D-Man-(1→4)-β-D-GlcNAc-(1→4)-α-D-GlcNAc-diphosphodolichol + 2 GDP-α-D-mannose => α-D-Man-(1→2)-α-D-Man-(1→2)-α-D-Man-(1→3)-[α-D-Man-(1→6)]-β-D-Man-(1→4)-β-D-GlcNAc-(1→4)-α-D-GlcNAc-diphosphodolichol + 2 GDP + 2 H+ (EC 2.4.1.131; RXN-5464)
   enzyme: DP-Man:Man3GlcNAc2-PP-dolichol alpha-1,2-mannosyltransferase, encoded by PK17519.1
7. α-D-Man-(1→2)-α-D-Man-(1→2)-α-D-Man-(1→3)-[α-D-Man-(1→6)]-β-D-Man-(1→4)-β-D-GlcNAc-(1→4)-α-D-GlcNAc-diphosphodolichol [in] => α-D-Man-(1→2)-α-D-Man-(1→2)-α-D-Man-(1→3)-[α-D-Man-(1→6)]-β-D-Man-(1→4)-β-D-GlcNAc-(1→4)-α-D-GlcNAc-diphosphodolichol [out] (RXN-16592)
   no enzyme is linked to this step in the database
8. GDP-α-D-mannose + a dolichyl phosphate => a dolichyl β-D-mannosyl phosphate + GDP (EC 2.4.1.83; 2.4.1.83-RXN)
   no enzyme is linked to this step in the database
9. a dolichyl β-D-mannosyl phosphate [in] => a dolichyl β-D-mannosyl phosphate [out] (RXN-16594)
   no enzyme is linked to this step in the database
10. α-D-Man-(1→2)-α-D-Man-(1→2)-α-D-Man-(1→3)-[α-D-Man-(1→6)]-β-D-Man-(1→4)-β-D-GlcNAc-(1→4)-α-D-GlcNAc-diphosphodolichol + a dolichyl β-D-mannosyl phosphate => α-D-Man-(1→2)-α-D-Man-(1→2)-α-D-Man-(1→3)-[α-D-Man-(1→3)-α-D-Man-(1→6)]-β-D-Man-(1→4)-β-D-GlcNAc-(1→4)-α-D-GlcNAc-diphosphodolichol + a dolichyl phosphate + H+ (EC 2.4.1.258; RXN-5466)
   enzyme: dolichyl-P-Man:Man5GlcNAc2-PP-dolichol alpha-1,3-mannosyltransferase, encoded by PK12071.1
   follows step 7
11. α-D-Man-(1→2)-α-D-Man-(1→2)-α-D-Man-(1→3)-[α-D-Man-(1→3)-α-D-Man-(1→6)]-β-D-Man-(1→4)-β-D-GlcNAc-(1→4)-α-D-GlcNAc-diphosphodolichol + a dolichyl β-D-mannosyl phosphate => α-D-Man-(1→2)-α-D-Man-(1→2)-α-D-Man-(1→3)-[α-D-Man-(1→2)-α-D-Man-(1→3)-α-D-Man-(1→6)]-β-D-Man-(1→4)-β-D-GlcNAc-(1→4)-α-D-GlcNAc-diphosphodolichol + a dolichyl phosphate + H+ (EC 2.4.1.259; RXN-5467)
   enzyme: (mannosyl)6-(N-acetylglucosaminyl)2-diphosphodolichol:dolichyl beta-D-mannosyl phosphate mannosyl transferase, encoded by PK23718.1, PK14440.1
12. α-D-Man-(1→2)-α-D-Man-(1→2)-α-D-Man-(1→3)-[α-D-Man-(1→2)-α-D-Man-(1→3)-α-D-Man-(1→6)]-β-D-Man-(1→4)-β-D-GlcNAc-(1→4)-α-D-GlcNAc-diphosphodolichol + a dolichyl β-D-mannosyl phosphate => α-D-Man-a-(1→2)-α-D-Man-(1→2)-α-D-Man-(1→3)-[α-D-Man-(1→2)-α-D-Man-(1→3)-[α-D-Man-(1→6)]-α-D-Man-(1→6)]-β-D-Man-(1→4)-β-D-GlcNAc-(1→4)-α-D-GlcNAc-diphosphodolichol + a dolichyl phosphate + H+ (EC 2.4.1.260; RXN-5468)
   enzyme: dolichyl-P-Man:Man7GlcNAc2-PP-dolichol alpha-1,6-mannosyltransferase, encoded by PK04531.1
13. α-D-Man-a-(1→2)-α-D-Man-(1→2)-α-D-Man-(1→3)-[α-D-Man-(1→2)-α-D-Man-(1→3)-[α-D-Man-(1→6)]-α-D-Man-(1→6)]-β-D-Man-(1→4)-β-D-GlcNAc-(1→4)-α-D-GlcNAc-diphosphodolichol + a dolichyl β-D-mannosyl phosphate => α-D-Man-(1→2)-α-D-Man-(1→2)-α-D-Man-(1→3)-[α-D-Man-(1→2)-α-D-Man-(1→3)-[α-D-Man-(1→2)-α-D-Man-(1→6)]-α-D-Man-(1→6)]-β-D-Man-(1→4)-β-D-GlcNAc-(1→4)-α-D-GlcNAc-diphosphodolichol + a dolichyl phosphate + H+ (EC 2.4.1.261; RXN-5469)
   enzyme: (mannosyl)8-(N-acetylglucosaminyl)2-diphosphodolichol:dolichyl beta-D-mannosyl phosphate mannosyl transferase, encoded by PK23718.1, PK14440.1
14. a dolichyl phosphate + UDP-α-D-glucose => a dolichyl β-D-glucosyl phosphate + UDP (EC 2.4.1.117; 2.4.1.117-RXN)
   enzyme: UDP-glucose:dolichyl-phosphate glucosyltransferase, encoded by PK24468.1
15. a dolichyl β-D-glucosyl phosphate [in] => a dolichyl β-D-glucosyl phosphate [out] (RXN-16593)
   no enzyme is linked to this step in the database
16. α-D-Man-(1→2)-α-D-Man-(1→2)-α-D-Man-(1→3)-[α-D-Man-(1→2)-α-D-Man-(1→3)-[α-D-Man-(1→2)-α-D-Man-(1→6)]-α-D-Man-(1→6)]-β-D-Man-(1→4)-β-D-GlcNAc-(1→4)-α-D-GlcNAc-diphosphodolichol + a dolichyl β-D-glucosyl phosphate => α-D-Glc-(1→3)-α-D-Man-(1→2)-α-D-Man-(1→2)-α-D-Man-(1→3)-[α-D-Man-(1→2)-α-D-Man-(1→3)-[α-D-Man-(1→2)-α-D-Man-(1→6)]-α-D-Man-(1→6)]-β-D-Man-(1→4)-β-D-GlcNAc-(1→4)-α-D-GlcNAc-diphosphodolichol + a dolichyl phosphate + H+ (EC 2.4.1.267; RXN-5470)
   enzyme: (mannosyl)9-(N-acetylglucosaminyl)2-diphosphodolichol glucosyltransferase, encoded by PK07233.1
   follows step 13
17. α-D-Glc-(1→3)-α-D-Man-(1→2)-α-D-Man-(1→2)-α-D-Man-(1→3)-[α-D-Man-(1→2)-α-D-Man-(1→3)-[α-D-Man-(1→2)-α-D-Man-(1→6)]-α-D-Man-(1→6)]-β-D-Man-(1→4)-β-D-GlcNAc-(1→4)-α-D-GlcNAc-diphosphodolichol + a dolichyl β-D-glucosyl phosphate => α-D-Glc-(1→3)-α-D-Glc-(1→3)-α-D-Man-(1→2)-α-D-Man-(1→2)-α-D-Man-(1→3)-[α-D-Man-(1→2)-α-D-Man-(1→3)-[α-D-Man-(1→2)-α-D-Man-(1→6)]-α-D-Man-(1→6)]-β-D-Man-(1→4)-β-D-GlcNAc-(1→4)-α-D-GlcNAc-diphosphodolichol + a dolichyl phosphate + H+ (EC 2.4.1.265; RXN-5471)
   no enzyme is linked to this step in the database
18. α-D-Glc-(1→3)-α-D-Glc-(1→3)-α-D-Man-(1→2)-α-D-Man-(1→2)-α-D-Man-(1→3)-[α-D-Man-(1→2)-α-D-Man-(1→3)-[α-D-Man-(1→2)-α-D-Man-(1→6)]-α-D-Man-(1→6)]-β-D-Man-(1→4)-β-D-GlcNAc-(1→4)-α-D-GlcNAc-diphosphodolichol + a dolichyl β-D-glucosyl phosphate => α-D-Glc-(1→2)-α-D-Glc-(1→3)-α-D-Glc-(1→3)-α-D-Man-(1→2)-α-D-Man-(1→2)-α-D-Man-(1→3)-[α-D-Man-(1→2)-α-D-Man-(1→3)-[α-D-Man-(1→2)-α-D-Man-(1→6)]-α-D-Man-(1→6)]-β-D-Man-(1→4)-β-D-GlcNAc-(1→4)-α-D-GlcNAc-diphosphodolichol + a dolichyl phosphate + H+ (EC 2.4.1.256; RXN-5472)
   enzyme: dolichyl-P-Glc:Glc2Man9GlcNAc2-PP-dolichol alpha-1,2-glucosyltransferase, encoded by PK09266.1
19. α-D-Glc-(1→2)-α-D-Glc-(1→3)-α-D-Glc-(1→3)-α-D-Man-(1→2)-α-D-Man-(1→2)-α-D-Man-(1→3)-[α-D-Man-(1→2)-α-D-Man-(1→3)-[α-D-Man-(1→2)-α-D-Man-(1→6)]-α-D-Man-(1→6)]-β-D-Man-(1→4)-β-D-GlcNAc-(1→4)-α-D-GlcNAc-diphosphodolichol + a [protein]-L-asparagine => a dolichyl diphosphate + Glc3Man9(GlcNAc)2-[protein] [in] + H+ [in] (EC 2.4.99.18; 2.4.1.119-RXN)
   no enzyme is linked to this step in the database

Genes (12): PK08463.1, PK15193.1, PK02810.1, PK19970.1, PK17519.1, PK12071.1, PK23718.1, PK14440.1, PK04531.1, PK24468.1, PK07233.1, PK09266.1

Identifier: MANNOSYL-CHITO-DOLICHOL-BIOSYNTHESIS
Synonyms: mannosyl-chito-dolichol biosynthesis; eukaryotic N-linked glycosylation initial steps; dolichyl-diphosphooligosaccharide biosynthesis and attachment
Pathway class: Oligosaccharide Biosynthesis; Protein Glycosylation
Linked pathways: Glc3Man9(GlcNAc)2-[protein] -> protein N-glycosylation (yeast) processing in the ER; UDP-α-D-glucose -> UDP-α-D-glucose biosynthesis I; GDP-α-D-mannose -> GDP-mannose biosynthesis; a dolichyl phosphate -> dolichol and dolichyl phosphate biosynthesis
Evidence in the reference record: experimental
References: PMID 11278778, 10336995, 9878760, 16100113, 15615718, 8472892, 3896128

Summary (from the reference record of this pathway):
General Information: Eukaryotes synthesize asparagine-linked glycans using the lipid-linked precursor, dolichyl-diphosphooligosaccharide. Animals, plants, most fungi, Dictyostelium discoideum (slime mold), and Euglena gracilis use this tetradecasaccharide (14-sugar) precursor, although other protists glycosylate the precursor differently [PMID 15665075, 6088086]. The pathway for N-glycosylation is highly conserved. There is sequence similarity between some of the eukaryotic glycosyltransferases and bacterial transferases involved in murein and lipopolysaccharide biosynthesis. In addition, an N-linked protein glycosylation pathway similar to eukaryotes is found in the archaea (reviewed in [PMID 9878760]). The biosynthetic pathway for this lipid-linked precursor begins with the phosphorylation of dolichol, followed by stepwise addition of sugar residues to form the product dolichyl-diphosphooligosaccharide. This pathway is of particular interest in humans, because defects in the glycosyltransferases involved lead to congenital disorders of glycosylation. The genetic analysis of this pathway in a model organism, the budding yeast Saccharomyces cerevisiae, has helped to elucidate the molecular basis of these disorders (reviewed in [PMID 11306275]). Note that in plants, little information is known concerning the biosynthesis of dolichols [PMID 15336563]. Dolichyl phosphate is the essential carrier lipid for glycosyl residues. Each of the glycosyl residues is added by a specific glycosyltransferase, although not all have been defined [PMID 10517826]. Reactions in this pathway without defined or putative enzymes are indicated as hypothetical. The substrate specificity of these enzymes results in a highly ordered assembly of glycosyl residues [PMID 10336995]. Very little information regarding this pathway is available for the species Arabidopsis thaliana.
